DUMP biosynthesis in Caenorhabditis nigoni

Class: Pyrimidine metabolism. Proteins placed by automatic annotation (unreviewed entries).

Sub-pathway: dUMP from dCTP (dUTP route)
Step 2 of 2: dUTP diphosphatase (EC 3.6.1.23). Genes: Cni-dut-1 (B9Z55_001445, A0A2G5VFW2)
  dUTP + H2O = dUMP + diphosphate + H(+) [RHEA:10248]
